# Vitamin B6 metabolism - Hoylesella buccalis
KEGG pathway pbuc00750
Organism: Hoylesella buccalis (Prokaryotes > Bacteria > Bacteroidota > Hoylesella)
Genes are placed on KEGG's reference pathway by orthology. The organism may not use every step.
Class: Metabolism > Metabolism of cofactors and vitamins

Reactions
2-Oxo-3-hydroxy-4-phosphobutanoate <=> O-Phospho-4-hydroxy-L-threonine. O-Phospho-4-hydroxy-L-threonine + 2-Oxoglutarate <=> 2-Oxo-3-hydroxy-4-phosphobutanoate + L-Glutamate (R05085, EC 2.6.1.52). Catalysed by phosphoserine aminotransferase: serC (LK429_12710).
D-Ribose 5-phosphate + D-Glyceraldehyde 3-phosphate + L-Glutamine => Pyridoxal phosphate. D-Ribose 5-phosphate + D-Glyceraldehyde 3-phosphate + L-Glutamine <=> Pyridoxal phosphate + L-Glutamate + 3 H2O + Orthophosphate (R10089, EC 4.3.3.6). Catalysed by pyridoxal 5'-phosphate synthase pdxS subunit: pdxS (LK429_09880); pyridoxal 5'-phosphate synthase pdxT subunit: pdxT (LK429_09875).

Modules complete in this genome
Pyridoxal phosphate biosynthesis, R5P + glyceraldehyde-3P + glutamine => pyridoxal-P (M00916)
